Purine metabolism in Naumovozyma castellii
Subsystem of ecModel_batch_curated (Yeast-Species-GEMs, ec_Naumovozyma_castellii_GEM), a genome-scale metabolic model of Naumovozyma castellii. It holds 115 reactions and 51 genes.

1. adenosine kinase (r_0142), EC 2.7.1.20
   adenosine + ATP → ADP + AMP + H+  (cytoplasm)
   Genes: G0VIM2_NAUCC

2. adenosine monophosphate deaminase (r_0143), EC 3.5.4.6
   AMP + H+ + H2O → ammonium + IMP  (cytoplasm)
   Genes: G0VJB6_NAUCC

3. inosine monophosphate cyclohydrolase (reversible) (r_0570_REV), EC 2.1.2.3, 3.5.4.10
   H2O + IMP → phosphoribosyl-formamido-carboxamide  (cytoplasm)
   Genes: NCAS0F01880 or NCAS0F01880

4. inosine monophosphate cyclohydrolase (r_0570), EC 2.1.2.3, 3.5.4.10
   phosphoribosyl-formamido-carboxamide → H2O + IMP  (cytoplasm)
   Genes: NCAS0F01880 or NCAS0F01880

5. 5'-nucleotidase (IMP) (No1) (r_0077No1)
   H2O + IMP + 3.3347e-07 prot_G0VJ74 → inosine + phosphate  (cytoplasm)
   Genes: G0VJ74_NAUCC

6. inosine phosphorylase (No1) (r_0951No1)
   inosine + phosphate + 2.3343e-06 prot_G0VIQ5 → alpha-D-ribose 1-phosphate(2-) + hypoxanthine  (cytoplasm)
   Genes: G0VIQ5_NAUCC

7. phosphopentomutase (r_0907), EC 5.4.2.2, 5.4.2.7
   alpha-D-ribose 1-phosphate(2-) → ribose-5-phosphate  (cytoplasm)
   Genes: G0VGL0_NAUCC or G0V6A1_NAUCC or G0VC24_NAUCC

8. phosphoribosylpyrophosphate synthetase (r_0916), EC 2.7.6.1
   ATP + ribose-5-phosphate → AMP + H+ + PRPP  (cytoplasm)
   Genes: (G0V5T2_NAUCC and G0V946_NAUCC) or (G0V5T2_NAUCC and G0V8L5_NAUCC) or (G0V946_NAUCC and G0VCY8_NAUCC)

9. adenine phosphoribosyltransferase (r_0139), EC 2.4.2.7
   adenine + PRPP → AMP + diphosphate  (cytoplasm)
   Genes: G0VJA3_NAUCC

10. phosphoribosylpyrophosphate amidotransferase (No1) (r_0915No1)
   H2O + L-glutamine + PRPP + 0.0023148 prot_G0VE34 → 5-phosphoribosylamine + diphosphate + L-glutamate  (cytoplasm)
   Genes: G0VE34_NAUCC

11. phosphoribosylglycinamidine synthetase (r_0914), EC 6.3.3.1, 6.3.4.13
   5-phosphoribosylamine + ATP + L-glycine → 5-phospho-ribosyl-glycineamide + ADP + H+ + phosphate  (cytoplasm)
   Genes: G0VF37_NAUCC

12. glycinamide ribotide transformylase (r_0499), EC 2.1.2.2
   10-formyl-THF + 5-phospho-ribosyl-glycineamide → 5'-phosphoribosyl-N-formylglycineamide + H+ + THF  (cytoplasm)
   Genes: G0V8G8_NAUCC

13. 5'-phosphoribosylformyl glycinamidine synthetase (r_0079), EC 6.3.5.3
   5'-phosphoribosyl-N-formylglycineamide + ATP + H2O + L-glutamine → 5'-phosphoribosyl-N-formylglycineamidine + ADP + H+ + L-glutamate + phosphate  (cytoplasm)
   Genes: G0V5P5_NAUCC

14. phopshoribosylaminoimidazole synthetase (r_0855), EC 6.3.3.1, 6.3.4.13
   5'-phosphoribosyl-N-formylglycineamidine + ATP → 5'-phosphoribosyl-5-aminoimidazole + ADP + 2 H+ + phosphate  (cytoplasm)
   Genes: G0VF37_NAUCC

15. phosphoribosylaminoimidazole-carboxylase (No1) (r_0911No1)
   5'-phosphoribosyl-5-aminoimidazole + ATP + CO2 + H2O + 6.9444e-06 prot_G0VJ46 → ADP + H+ + phosphate + phosphoribosyl-carboxy-aminoimidazole  (cytoplasm)
   Genes: G0VJ46_NAUCC

16. phosphoribosyl amino imidazolesuccinocarbozamide synthetase (r_0908), EC 6.3.2.6
   ATP + L-aspartate + phosphoribosyl-carboxy-aminoimidazole → 5'-phosphoribosyl-4-(N-succinocarboxamide)-5-aminoimidazole + ADP + H+ + phosphate  (cytoplasm)
   Genes: G0VK20_NAUCC

17. adenylosuccinate lyase (AICAR) (No1) (r_0151No1)
   5'-phosphoribosyl-4-(N-succinocarboxamide)-5-aminoimidazole + 0.00015964 prot_G0VKR1 → AICAR + fumarate  (cytoplasm)
   Genes: G0VKR1_NAUCC

18. phosphoribosylaminoimidazolecarboxamide formyltransferase (r_0912), EC 2.1.2.3, 3.5.4.10
   10-formyl-THF + AICAR → phosphoribosyl-formamido-carboxamide + THF  (cytoplasm)
   Genes: NCAS0F01880 or NCAS0F01880

19. phosphoribosylaminoimidazolecarboxamide formyltransferase (reversible) (r_0912_REV), EC 2.1.2.3, 3.5.4.10
   phosphoribosyl-formamido-carboxamide + THF → 10-formyl-THF + AICAR  (cytoplasm)
   Genes: NCAS0F01880 or NCAS0F01880

20. adenylosuccinate lyase (reversible) (No1) (r_0152_REVNo1)
   AMP + fumarate + 0.00015964 prot_G0VKR1 → adenylo-succinate  (cytoplasm)
   Genes: G0VKR1_NAUCC

21. adenylosuccinate lyase (No1) (r_0152No1)
   adenylo-succinate + 0.00015964 prot_G0VKR1 → AMP + fumarate  (cytoplasm)
   Genes: G0VKR1_NAUCC

22. phosphopentomutase (reversible) (r_0907_REV), EC 5.4.2.2, 5.4.2.7
   ribose-5-phosphate → alpha-D-ribose 1-phosphate(2-)  (cytoplasm)
   Genes: G0VGL0_NAUCC or G0V6A1_NAUCC or G0VC24_NAUCC

23. guanosine phosphorylase (reversible) (No1) (r_0949_REVNo1)
   alpha-D-ribose 1-phosphate(2-) + guanine + 1.7581e-06 prot_G0VIQ5 → guanosine + phosphate  (cytoplasm)
   Genes: G0VIQ5_NAUCC

24. guanosine phosphorylase (No1) (r_0949No1)
   guanosine + phosphate + 4.7081e-06 prot_G0VIQ5 → alpha-D-ribose 1-phosphate(2-) + guanine  (cytoplasm)
   Genes: G0VIQ5_NAUCC

25. inosine phosphorylase (reversible) (No1) (r_0951_REVNo1)
   alpha-D-ribose 1-phosphate(2-) + hypoxanthine + 2.1872e-06 prot_G0VIQ5 → inosine + phosphate  (cytoplasm)
   Genes: G0VIQ5_NAUCC

26. guanine deaminase (No1) (r_0526No1)
   guanine + H+ + H2O + 4.2801e-07 prot_G0VEX7 → 9H-xanthine + ammonium  (cytoplasm)
   Genes: G0VEX7_NAUCC

27. adenylosuccinate synthase (No1) (r_0153No1)
   GTP + IMP + L-aspartate + 5.0505e-05 prot_G0VHZ6 → adenylo-succinate + GDP + 2 H+ + phosphate  (cytoplasm)
   Genes: G0VHZ6_NAUCC

28. IMP dehydrogenase (No1) (r_0565No1)
   H2O + IMP + NAD + 0.0092593 prot_G0V5V1 → H+ + NADH + xanthosine-5-phosphate  (cytoplasm)
   Genes: G0V5V1_NAUCC

29. GMP synthase (r_0514), EC 6.3.5.2
   ATP + H2O + L-glutamine + xanthosine-5-phosphate → AMP + diphosphate + GMP + 2 H+ + L-glutamate  (cytoplasm)
   Genes: G0VB15_NAUCC

30. guanylate kinase (r_0528), EC 2.7.4.8
   ATP + GMP → ADP + GDP  (cytoplasm)
   Genes: G0VGJ7_NAUCC

31. guanylate kinase (GMP:dATP) (r_0529), EC 2.7.4.8
   dATP + GMP → dADP + GDP  (cytoplasm)
   Genes: G0VGJ7_NAUCC

32. guanylate kinase (GMP:dATP) (reversible) (r_0529_REV), EC 2.7.4.8
   dADP + GDP → dATP + GMP  (cytoplasm)
   Genes: G0VGJ7_NAUCC

33. nucleoside diphosphate kinase (No1) (r_0796No1)
   ATP + dADP + 1.3323e-07 prot_G0VJE4 → ADP + dATP  (cytoplasm)
   Genes: G0VJE4_NAUCC

34. adenylate cyclase (r_0147), EC 4.6.1.1
   ATP → 3',5'-cyclic AMP + diphosphate  (cytoplasm)
   Genes: G0VEW6_NAUCC

35. 3',5'-cyclic-nucleotide phosphodiesterase (arm) (arm_r_0033)
   3',5'-cyclic AMP + H2O → pmet_r_0033  (cytoplasm)
   Genes: G0VF28_NAUCC or G0VJL1_NAUCC

36. 3',5'-cyclic-nucleotide phosphodiesterase (No1) (r_0033No1)
   pmet_r_0033 + 1.3228e-05 prot_G0VF28 → AMP + H+  (cytoplasm)
   Genes: G0VF28_NAUCC

37. 3',5'-cyclic-nucleotide phosphodiesterase (No2) (r_0033No2)
   pmet_r_0033 + 1.3228e-05 prot_G0VJL1 → AMP + H+  (cytoplasm)
   Genes: G0VJL1_NAUCC

38. ATP adenylyltransferase (r_0222), EC 2.7.7.5, 2.7.7.53
   ADP + ATP + H+ → P(1),P(4)-bis(5'-adenosyl) tetraphosphate + phosphate  (cytoplasm)
   Genes: G0V546_NAUCC or G0VAV7_NAUCC

39. Ap4A hydrolase (r_0204), EC 3.6.1.29
   H2O + P(1),P(4)-bis(5'-adenosyl) tetraphosphate → 2 ADP + 2 H+  (cytoplasm)
   Genes: G0VGY5_NAUCC

40. ATP adenylyltransferase (r_0223), EC 2.7.7.5, 2.7.7.53
   ADP + GTP + H+ → P1-(5'-adenosyl),P4-(5'-guanosyl) tetraphosphate + phosphate  (cytoplasm)
   Genes: G0V546_NAUCC or G0VAV7_NAUCC

41. ATP adenylyltransferase (r_0224), EC 2.7.7.5, 2.7.7.53
   GDP + GTP + H+ → P(1),P(4)-bis(5'-guanosyl) tetraphosphate + phosphate  (cytoplasm)
   Genes: G0V546_NAUCC or G0VAV7_NAUCC

42. ATPase, cytosolic (r_0227), EC 3.6.1.5, 3.6.3.6
   ATP [cytoplasm] + H2O [cytoplasm] → ADP [cytoplasm] + H+ [extracellular] + phosphate [cytoplasm]
   Genes: G0VJR3_NAUCC

43. nucleoside diphosphatase (r_0788), EC 3.6.1.5
   ADP + H2O → AMP + H+ + phosphate  (cytoplasm)
   Genes: G0VJR3_NAUCC

44. nucleoside diphosphatase (r_0789), EC 3.6.1.5
   GDP + H2O → GMP + H+ + phosphate  (cytoplasm)
   Genes: G0VJR3_NAUCC

45. nucleoside diphosphatase (r_0790), EC 3.6.1.5
   H2O + UDP → H+ + phosphate + UMP  (cytoplasm)
   Genes: G0VJR3_NAUCC

46. nucleoside triphosphatase (r_0804), EC 3.6.1.5
   GTP + H2O → GDP + H+ + phosphate  (cytoplasm)
   Genes: G0V5E2_NAUCC or G0V6G3_NAUCC or G0VFN7_NAUCC or G0VJR3_NAUCC

47. sulfate adenylyltransferase (ADP) (r_1026), EC 2.7.7.5, 2.7.7.53
   ADP + H+ + sulphate → 5'-adenylyl sulfate + phosphate  (cytoplasm)
   Genes: G0V546_NAUCC or G0VAV7_NAUCC

48. adenylyl-sulfate kinase (No1) (r_0154No1)
   5'-adenylyl sulfate + ATP + 6.3131e-05 prot_G0V6G4 → 3'-phospho-5'-adenylyl sulfate + ADP + H+  (cytoplasm)
   Genes: G0V6G4_NAUCC

49. Ap4A hydrolase (reversible) (r_0204_REV), EC 3.6.1.29
   2 ADP + 2 H+ → H2O + P(1),P(4)-bis(5'-adenosyl) tetraphosphate  (cytoplasm)
   Genes: G0VGY5_NAUCC

50. 3',5'-cyclic-nucleotide phosphodiesterase (No1) (r_0034No1)
   3',5'-cyclic dAMP + H2O + 1.3228e-05 prot_G0VJL1 → dAMP + H+  (cytoplasm)
   Genes: G0VJL1_NAUCC

51. 3',5'-cyclic-nucleotide phosphodiesterase (No1) (r_0035No1)
   3',5'-cyclic IMP + H2O + 1.3228e-05 prot_G0VJL1 → H+ + IMP  (cytoplasm)
   Genes: G0VJL1_NAUCC

52. 3',5'-cyclic-nucleotide phosphodiesterase (No1) (r_0036No1)
   3',5'-cyclic GMP + H2O + 1.3228e-05 prot_G0VJL1 → GMP + H+  (cytoplasm)
   Genes: G0VJL1_NAUCC

53. 3',5'-cyclic-nucleotide phosphodiesterase (No1) (r_0037No1)
   3',5'-cyclic CMP + H2O + 1.3228e-05 prot_G0VJL1 → CMP + H+  (cytoplasm)
   Genes: G0VJL1_NAUCC

54. adenine deaminase (No1) (r_0138No1)
   adenine + H+ + H2O + 5.0505e-05 prot_G0VI64 → ammonium + hypoxanthine  (cytoplasm)
   Genes: G0VI64_NAUCC

55. adenosine deaminase (No1) (r_0140No1)
   adenosine + H+ + H2O + 5.0505e-05 prot_G0VI64 → ammonium + inosine  (cytoplasm)
   Genes: G0VI64_NAUCC

56. adenylate kinase (arm) (arm_r_0148)
   AMP + ATP → pmet_r_0148  (cytoplasm)
   Genes: G0V922_NAUCC or G0VBN2_NAUCC

57. adenylate kinase (No1) (r_0148No1)
   pmet_r_0148 + 5.5556e-06 prot_G0V922 → 2 ADP  (cytoplasm)
   Genes: G0V922_NAUCC

58. adenylate kinase (No2) (r_0148No2)
   pmet_r_0148 + 5.5556e-06 prot_G0VBN2 → 2 ADP  (cytoplasm)
   Genes: G0VBN2_NAUCC

59. deoxyadenosine deaminase (No1) (r_0328No1)
   2'-deoxyadenosine + H+ + H2O + 5.0505e-05 prot_G0VI64 → 2'-deoxyinosine + ammonium  (cytoplasm)
   Genes: G0VI64_NAUCC

60. nucleoside diphosphate kinase (No1) (r_0799No1)
   ATP + dTDP + 2.0886e-05 prot_G0VJE4 → ADP + dTTP  (cytoplasm)
   Genes: G0VJE4_NAUCC

61. nucleoside diphosphate kinase (No1) (r_0800No1)
   ATP + GDP + 1.3323e-07 prot_G0VJE4 → ADP + GTP  (cytoplasm)
   Genes: G0VJE4_NAUCC

62. nucleoside-diphosphate kinase (ATP:UDP) (No1) (r_0811No1)
   ATP + UDP + 1.3323e-07 prot_G0VJE4 → ADP + UTP  (cytoplasm)
   Genes: G0VJE4_NAUCC

63. nucleoside triphosphatase (r_0805), EC 3.6.1.5
   H2O + UTP → H+ + phosphate + UDP  (cytoplasm)
   Genes: G0VJR3_NAUCC

64. purine-nucleoside phosphorylase (No1) (r_0943No1)
   nicotinamide ribose + phosphate + 4.9603e-06 prot_G0VE66 + 4.9603e-06 prot_G0V8G1 + 4.9603e-06 prot_G0VIQ5 → alpha-D-ribose 1-phosphate(2-) + H+ + nicotinamide  (cytoplasm)
   Genes: G0V8G1_NAUCC and G0VE66_NAUCC and G0VIQ5_NAUCC

65. pyruvate kinase (arm) (arm_r_0962)
   ADP + H+ + phosphoenolpyruvate → pmet_r_0962  (cytoplasm)
   Genes: KPYK_NAUCC or NCAS0E02380

66. pyruvate kinase (No1) (r_0962No1)
   pmet_r_0962 + 1.1973e-06 prot_Q875Z9 → ATP + pyruvate  (cytoplasm)
   Genes: KPYK_NAUCC

67. pyruvate kinase (No2) (r_0962No2)
   pmet_r_0962 + 1.1973e-06 prot_G0VFP1 → ATP + pyruvate  (cytoplasm)
   Genes: NCAS0E02380

68. ribonucleotide reductase (arm) (arm_r_0974)
   ADP + TRX1 → pmet_r_0974  (cytoplasm)
   Genes: G0VFY6_NAUCC or G0V6Z9_NAUCC or G0VDZ1_NAUCC or G0VFY6_NAUCC

69. ribonucleotide reductase (No1) (r_0974No1)
   pmet_r_0974 + 0.00095785 prot_G0VFY6 → dADP + H2O + TRX1 disulphide  (cytoplasm)
   Genes: G0VFY6_NAUCC

70. ribonucleotide reductase (No2) (r_0974No2)
   pmet_r_0974 + 0.00095785 prot_G0V6Z9 → dADP + H2O + TRX1 disulphide  (cytoplasm)
   Genes: G0V6Z9_NAUCC

71. ribonucleotide reductase (No3) (r_0974No3)
   pmet_r_0974 + 0.00095785 prot_G0VDZ1 → dADP + H2O + TRX1 disulphide  (cytoplasm)
   Genes: G0VDZ1_NAUCC

72. ribonucleotide reductase (arm) (arm_r_0975)
   ADP + TRX1 → pmet_r_0975  (nucleus)
   Genes: G0VFY6_NAUCC or G0V6Z9_NAUCC or G0VDZ1_NAUCC or G0VFY6_NAUCC

73. ribonucleotide reductase (No1) (r_0975No1)
   0.00095785 prot_G0VFY6 [cytoplasm] + pmet_r_0975 [nucleus] → dADP [nucleus] + H2O [nucleus] + TRX1 disulphide [nucleus]
   Genes: G0VFY6_NAUCC

74. ribonucleotide reductase (No2) (r_0975No2)
   0.00095785 prot_G0V6Z9 [cytoplasm] + pmet_r_0975 [nucleus] → dADP [nucleus] + H2O [nucleus] + TRX1 disulphide [nucleus]
   Genes: G0V6Z9_NAUCC

75. ribonucleotide reductase (No3) (r_0975No3)
   0.00095785 prot_G0VDZ1 [cytoplasm] + pmet_r_0975 [nucleus] → dADP [nucleus] + H2O [nucleus] + TRX1 disulphide [nucleus]
   Genes: G0VDZ1_NAUCC

76. ribonucleotide reductase (arm) (arm_r_0977)
   CDP + TRX1 → pmet_r_0977  (nucleus)
   Genes: G0VFY6_NAUCC or G0V6Z9_NAUCC or G0VDZ1_NAUCC or G0VFY6_NAUCC

77. ribonucleotide reductase (No1) (r_0977No1)
   0.00095785 prot_G0VFY6 [cytoplasm] + pmet_r_0977 [nucleus] → dCDP [nucleus] + H2O [nucleus] + TRX1 disulphide [nucleus]
   Genes: G0VFY6_NAUCC

78. ribonucleotide reductase (No2) (r_0977No2)
   0.00095785 prot_G0V6Z9 [cytoplasm] + pmet_r_0977 [nucleus] → dCDP [nucleus] + H2O [nucleus] + TRX1 disulphide [nucleus]
   Genes: G0V6Z9_NAUCC

79. ribonucleotide reductase (No3) (r_0977No3)
   0.00095785 prot_G0VDZ1 [cytoplasm] + pmet_r_0977 [nucleus] → dCDP [nucleus] + H2O [nucleus] + TRX1 disulphide [nucleus]
   Genes: G0VDZ1_NAUCC

80. ribonucleotide reductase (arm) (arm_r_0978)
   GDP + TRX1 → pmet_r_0978  (cytoplasm)
   Genes: G0VFY6_NAUCC or G0V6Z9_NAUCC or G0VDZ1_NAUCC or G0VFY6_NAUCC

81. ribonucleotide reductase (No1) (r_0978No1)
   0.00095785 prot_G0VFY6 + pmet_r_0978 → dGDP + H2O + TRX1 disulphide  (cytoplasm)
   Genes: G0VFY6_NAUCC

82. deoxyguanylate kinase (dGMP:ATP) (reversible) (r_0330_REV), EC 2.7.4.8
   ADP + dGDP → ATP + dGMP  (cytoplasm)
   Genes: G0VGJ7_NAUCC

83. deoxyguanylate kinase (dGMP:ATP) (r_0330), EC 2.7.4.8
   ATP + dGMP → ADP + dGDP  (cytoplasm)
   Genes: G0VGJ7_NAUCC

84. nucleoside diphosphate kinase (No1) (r_0798No1)
   ATP + dGDP + 1.3323e-07 prot_G0VJE4 → ADP + dGTP  (cytoplasm)
   Genes: G0VJE4_NAUCC

85. ribonucleotide reductase (No2) (r_0978No2)
   0.00095785 prot_G0V6Z9 + pmet_r_0978 → dGDP + H2O + TRX1 disulphide  (cytoplasm)
   Genes: G0V6Z9_NAUCC

86. ribonucleotide reductase (No3) (r_0978No3)
   0.00095785 prot_G0VDZ1 + pmet_r_0978 → dGDP + H2O + TRX1 disulphide  (cytoplasm)
   Genes: G0VDZ1_NAUCC

87. ribonucleotide reductase (arm) (arm_r_0979)
   GDP + TRX1 → pmet_r_0979  (nucleus)
   Genes: G0VFY6_NAUCC or G0V6Z9_NAUCC or G0VDZ1_NAUCC or G0VFY6_NAUCC

88. ribonucleotide reductase (No1) (r_0979No1)
   0.00095785 prot_G0VFY6 [cytoplasm] + pmet_r_0979 [nucleus] → dGDP [nucleus] + H2O [nucleus] + TRX1 disulphide [nucleus]
   Genes: G0VFY6_NAUCC

89. ribonucleotide reductase (No2) (r_0979No2)
   0.00095785 prot_G0V6Z9 [cytoplasm] + pmet_r_0979 [nucleus] → dGDP [nucleus] + H2O [nucleus] + TRX1 disulphide [nucleus]
   Genes: G0V6Z9_NAUCC

90. ribonucleotide reductase (No3) (r_0979No3)
   0.00095785 prot_G0VDZ1 [cytoplasm] + pmet_r_0979 [nucleus] → dGDP [nucleus] + H2O [nucleus] + TRX1 disulphide [nucleus]
   Genes: G0VDZ1_NAUCC

91. sulfate adenylyltransferase (No1) (r_1025No1)
   ATP + H+ + sulphate + 0.00018643 prot_G0VDX4 → 5'-adenylyl sulfate + diphosphate  (cytoplasm)
   Genes: G0VDX4_NAUCC

92. allantoate amidinohydrolase (r_0189), EC 3.5.3.4
   allantoate + H2O → urea + ureidoglycolic acid  (cytoplasm)
   Genes: G0VET3_NAUCC

93. allantoate amidinohydrolase (reversible) (r_0189_REV), EC 3.5.3.4
   urea + ureidoglycolic acid → allantoate + H2O  (cytoplasm)
   Genes: G0VET3_NAUCC

94. allantoinase, reaction (reversible) (r_0190_REV), EC 3.5.2.5
   allantoate + H+ → allantoin + H2O  (cytoplasm)
   Genes: G0VET1_NAUCC

95. allantoinase, reaction (r_0190), EC 3.5.2.5
   allantoin + H2O → allantoate + H+  (cytoplasm)
   Genes: G0VET1_NAUCC

96. ureidoglycolate hydrolase (r_1076), EC 4.3.2.3
   2 H+ + H2O + ureidoglycolic acid → 2 ammonium + CO2 + glyoxylate  (cytoplasm)
   Genes: G0VES8_NAUCC

97. nucleoside diphosphatase (r_0792), EC 3.6.1.5
   CDP + H2O → CMP + H+ + phosphate  (cytoplasm)
   Genes: G0VJR3_NAUCC

98. nucleoside diphosphatase (r_0793), EC 3.6.1.5
   H2O + IDP → H+ + IMP + phosphate  (cytoplasm)
   Genes: G0VJR3_NAUCC

99. nucleoside triphosphatase (r_0806), EC 3.6.1.5
   CTP + H2O → CDP + H+ + phosphate  (cytoplasm)
   Genes: G0VJR3_NAUCC

100. nucleoside diphosphate kinase (No1) (r_0795No1)
   ATP + CDP + 1.3323e-07 prot_G0VJE4 → ADP + CTP  (cytoplasm)
   Genes: G0VJE4_NAUCC

101. ribonucleotide reductase (arm) (arm_r_0976)
   CDP + TRX1 → pmet_r_0976  (cytoplasm)
   Genes: G0VFY6_NAUCC or G0V6Z9_NAUCC or G0VDZ1_NAUCC or G0VFY6_NAUCC

102. ribonucleotide reductase (No1) (r_0976No1)
   0.00095785 prot_G0VFY6 + pmet_r_0976 → dCDP + H2O + TRX1 disulphide  (cytoplasm)
   Genes: G0VFY6_NAUCC

103. nucleoside diphosphate kinase (No1) (r_0797No1)
   ATP + dCDP + 1.3323e-07 prot_G0VJE4 → ADP + dCTP  (cytoplasm)
   Genes: G0VJE4_NAUCC

104. ribonucleotide reductase (No2) (r_0976No2)
   0.00095785 prot_G0V6Z9 + pmet_r_0976 → dCDP + H2O + TRX1 disulphide  (cytoplasm)
   Genes: G0V6Z9_NAUCC

105. ribonucleotide reductase (No3) (r_0976No3)
   0.00095785 prot_G0VDZ1 + pmet_r_0976 → dCDP + H2O + TRX1 disulphide  (cytoplasm)
   Genes: G0VDZ1_NAUCC

106. nucleoside triphosphatase (r_0807), EC 3.6.1.5
   H2O + ITP → H+ + IDP + phosphate  (cytoplasm)
   Genes: G0VJR3_NAUCC

107. nucleoside diphosphate kinase (No1) (r_0801No1)
   ATP + IDP + 1.3323e-07 prot_G0VJE4 → ADP + ITP  (cytoplasm)
   Genes: G0VJE4_NAUCC

108. phosphoglucomutase (r_0888), EC 5.4.2.2
   D-glucose 6-phosphate → D-glucose 1-phosphate  (cytoplasm)
   Genes: G0VGL0_NAUCC or G0V6A1_NAUCC

109. phosphoglucomutase (reversible) (r_0888_REV), EC 5.4.2.2
   D-glucose 1-phosphate → D-glucose 6-phosphate  (cytoplasm)
   Genes: G0VGL0_NAUCC or G0V6A1_NAUCC

110. nucleoside diphosphate kinase (No1) (r_0802No1)
   ATP + dIDP + 1.3323e-07 prot_G0VJE4 → ADP + dITP  (cytoplasm)
   Genes: G0VJE4_NAUCC

111. nucleoside diphosphate kinase (reversible) (No1) (r_0802_REVNo1)
   ADP + dITP + 2.0886e-05 prot_G0VJE4 → ATP + dIDP  (cytoplasm)
   Genes: G0VJE4_NAUCC

112. nucleoside diphosphate kinase (No1) (r_0803No1)
   ATP + dUDP + 1.3323e-07 prot_G0VJE4 → ADP + dUTP  (cytoplasm)
   Genes: G0VJE4_NAUCC

113. nucleoside diphosphate kinase (reversible) (No1) (r_0803_REVNo1)
   ADP + dUTP + 2.0886e-05 prot_G0VJE4 → ATP + dUDP  (cytoplasm)
   Genes: G0VJE4_NAUCC

114. guanosine phosphorylase (No1) (r_0950No1)
   guanosine [mitochondrion] + phosphate [mitochondrion] + 4.7081e-06 prot_G0VIQ5 [cytoplasm] → alpha-D-ribose 1-phosphate(2-) [mitochondrion] + guanine [mitochondrion]
   Genes: G0VIQ5_NAUCC

115. guanosine phosphorylase (reversible) (No1) (r_0950_REVNo1)
   alpha-D-ribose 1-phosphate(2-) [mitochondrion] + guanine [mitochondrion] + 1.7581e-06 prot_G0VIQ5 [cytoplasm] → guanosine [mitochondrion] + phosphate [mitochondrion]
   Genes: G0VIQ5_NAUCC

Genes: G0V5P5_NAUCC, G0VJA3_NAUCC, G0VIM2_NAUCC, G0VJB6_NAUCC, G0VEW6_NAUCC, G0VET3_NAUCC, G0VET1_NAUCC, G0VGY5_NAUCC, G0V546_NAUCC, G0VAV7_NAUCC, G0VJR3_NAUCC, G0VGJ7_NAUCC, G0V8G8_NAUCC, G0VB15_NAUCC, NCAS0F01880, G0V5E2_NAUCC, G0V6G3_NAUCC, G0VFN7_NAUCC, G0VF37_NAUCC, G0VGL0_NAUCC, G0V6A1_NAUCC, G0VC24_NAUCC, G0VK20_NAUCC, G0V5T2_NAUCC, G0V946_NAUCC, G0V8L5_NAUCC, G0VCY8_NAUCC, G0VES8_NAUCC, G0VF28_NAUCC, G0VJL1_NAUCC, G0VJ74_NAUCC, G0VI64_NAUCC, G0V922_NAUCC, G0VBN2_NAUCC, G0VKR1_NAUCC, G0VHZ6_NAUCC, G0V6G4_NAUCC, G0VEX7_NAUCC, G0V5V1_NAUCC, G0VJE4_NAUCC, G0VJ46_NAUCC, G0VE34_NAUCC, G0V8G1_NAUCC, G0VE66_NAUCC, G0VIQ5_NAUCC, KPYK_NAUCC, NCAS0E02380, G0VFY6_NAUCC, G0V6Z9_NAUCC, G0VDZ1_NAUCC, G0VDX4_NAUCC